Organism: Cohaesibacter marisflavi. Proteins placed by automatic annotation (unreviewed entries).

Member: acyl phosphate:glycerol-3-phosphate acyltransferase (EC 2.3.1.275). Genes: plsY (SAMN04488056_104312, A0A1I5G1L6)
  an acyl phosphate + sn-glycerol 3-phosphate = a 1-acyl-sn-glycero-3-phosphate + phosphate [RHEA:34075]
Member: phosphate acyltransferase (EC 2.3.1.274). Genes: plsX (SAMN04488056_101691, A0A1I5B288)
  a fatty acyl-[ACP] + phosphate = an acyl phosphate + holo-[ACP] [RHEA:42292]

Pathway: phospholipid metabolism (lipid metabolism) in Cohaesibacter marisflavi.
